Organism: Nostoc punctiforme PCC 73102. Proteins placed by automatic annotation (unreviewed entries).

Member: beta-ketoacyl-[acyl-carrier-protein] synthase III (EC 2.3.1.180); branched-chain beta-ketoacyl-[acyl-carrier-protein] synthase (EC 2.3.1.300). Genes: fabH (Npun_F0099, B2J3H0), fabH (Npun_R2069, B2J529)
  malonyl-[ACP] + acetyl-CoA + H(+) = 3-oxobutanoyl-[ACP] + CO2 + CoA [RHEA:12080]
  2-methylpropanoyl-CoA + malonyl-[ACP] + H(+) = 4-methyl-3-oxopentanoyl-[ACP] + CO2 + CoA [RHEA:42268]
  3-methylbutanoyl-CoA + malonyl-[ACP] + H(+) = 5-methyl-3-oxohexanoyl-[ACP] + CO2 + CoA [RHEA:42272]
  (2S)-2-methylbutanoyl-CoA + malonyl-[ACP] + H(+) = (4S)-4-methyl-3-oxohexanoyl-[ACP] + CO2 + CoA [RHEA:42276]
Member: 3-oxoacyl-[acyl-carrier-protein] reductase (EC 1.1.1.100). Genes: Npun_F2349 (B2J7I2)
  a (3R)-hydroxyacyl-[ACP] + NADP(+) = a 3-oxoacyl-[ACP] + NADPH + H(+) [RHEA:17397]
Member: beta-ketoacyl-[acyl-carrier-protein] synthase I (EC 2.3.1.41); beta-ketoacyl-[acyl-carrier-protein] synthase II (EC 2.3.1.179). Genes: Npun_R4558 (B2IWR3), Npun_R2070 (B2J530)
  a fatty acyl-[ACP] + malonyl-[ACP] + H(+) = a 3-oxoacyl-[ACP] + holo-[ACP] + CO2 [RHEA:22836]
  (9Z)-hexadecenoyl-[ACP] + malonyl-[ACP] + H(+) = 3-oxo-(11Z)-octadecenoyl-[ACP] + holo-[ACP] + CO2 [RHEA:55040]
Other members. Genes: acpP (Npun_R4559, B2IWR4), acpP (Npun_R2071, B2J531), Npun_R0439 (B2J710)

Pathway: fatty acid biosynthesis (lipid metabolism) in Nostoc punctiforme PCC 73102.
